Organism: Vagococcus elongatus. Proteins placed by automatic annotation (unreviewed entries).

Sub-pathway: XMP from xanthine
Step 1 of 1: xanthine phosphoribosyltransferase (EC 2.4.2.22). Genes: xpt (CBF29_02995, A0A430B1S7)
  XMP + diphosphate = xanthine + 5-phospho-alpha-D-ribose 1-diphosphate [RHEA:10800]

Pathway: XMP biosynthesis via salvage pathway (purine metabolism) in Vagococcus elongatus.
